Organism: Neotoma lepida. Proteins placed by automatic annotation (unreviewed entries).

Sub-pathway: pyridoxal 5'-phosphate from pyridoxal
Step 1 of 1: pyridoxal kinase (EC 2.7.1.35). Genes: A6R68_04612 (A0A1A6GKV7)
  pyridoxal + ATP = pyridoxal 5'-phosphate + ADP + H(+) [RHEA:10224]
  pyridoxamine + ATP = pyridoxamine 5'-phosphate + ADP + H(+) [RHEA:25104]
  pyridoxine + ATP = pyridoxine 5'-phosphate + ADP + H(+) [RHEA:25108]

Sub-pathway: pyridoxal 5'-phosphate from pyridoxine 5'-phosphate
Step 1 of 1: pyridoxal 5'-phosphate synthase (EC 1.4.3.5). Genes: A6R68_16145 (A0A1A6HIG4)
  pyridoxine 5'-phosphate + O2 = pyridoxal 5'-phosphate + H2O2 [RHEA:15149]
  pyridoxamine 5'-phosphate + O2 + H2O = pyridoxal 5'-phosphate + H2O2 + NH4(+) [RHEA:15817]

Pathway: pyridoxal 5'-phosphate salvage (cofactor metabolism) in Neotoma lepida.
